Organism: Natrinema pellirubrum DSM 15624. Proteins placed by automatic annotation (unreviewed entries).

Sub-pathway: D-ribose 5-phosphate from D-ribulose 5-phosphate (non-oxidative stage)
Step 1 of 1: ribose-5-phosphate isomerase (EC 5.3.1.6). Genes: rpiA (C488_18670, L0JQT2)
  aldehydo-D-ribose 5-phosphate = D-ribulose 5-phosphate [RHEA:14657]

Sub-pathway: D-ribulose 5-phosphate from D-glucose 6-phosphate (oxidative stage)
Step 1 of 3: glucose-6-phosphate dehydrogenase [NAD(P)(+)] (EC 1.1.1.363). Genes: C488_16572 (L0JNT6)
  D-glucose 6-phosphate + NAD(+) = 6-phospho-D-glucono-1,5-lactone + NADH + H(+) [RHEA:38215]

Not placed at a step:
Member: phosphogluconate dehydrogenase (NAD(+)-dependent, decarboxylating) (EC 1.1.1.343). Genes: C488_04252 (L0JFY9)
  6-phospho-D-gluconate + NAD(+) = D-ribulose 5-phosphate + CO2 + NADH [RHEA:33023]

Pathway: pentose phosphate pathway (carbohydrate degradation) in Natrinema pellirubrum DSM 15624.
